Organism: Malus domestica
Source: MapMan bin assignment (PLAZA 5.0)

Genes assigned to this bin (8):
MD02G1172900, MD02G1173000, MD09G1171400, MD09G1171500, MD15G1081200, MD15G1081300, MD15G1284700, MD15G1284800

MapMan bin: Lipid metabolism > lipid degradation > triacylglycerol lipase activities > diacyl-/triacylglycerol lipase activities > lipase (OBL)
Identifier: 5.7.1.2.3
Parent bin: Lipid metabolism > lipid degradation > triacylglycerol lipase activities > diacyl-/triacylglycerol lipase activities
